Organism: Sinorhizobium alkalisoli. Proteins placed by automatic annotation (unreviewed entries).

Sub-pathway: CO(2) and NH(3) from urea (urease route)
Step 1 of 1: urease (EC 3.5.1.5). Genes: ureA (A8M32_09620, A0A1E3VDM7), ureC (A8M32_09600, A0A1E3VDT2), ureB (A8M32_09615, A0A1E3VE20)
  urea + 2 H2O + H(+) = hydrogencarbonate + 2 NH4(+) [RHEA:20557]

Pathway: urea degradation (nitrogen metabolism) in Sinorhizobium alkalisoli.
